D-mannose degradation

Organism: Cucumis melo
Source: MuskmelonCyc enzyme list, placed on PMN pathways by enzyme name (computationally predicted pathway/genome database)

Identifier: MANNCAT-PWY
Pathway class: D-Mannose-Degradation
Linked pathways: β-D-fructofuranose 6-phosphate -> glycolysis II (from fructose 6-phosphate)
Evidence in the reference record: experimental

Summary (from the reference record of this pathway):
Note: The existence of this pathway has been computationally predicted in more than one plant species. The set of predicted target species can be identified by clicking on the computer icon in the upper right corner of the pathway page and reading the CURATOR11 references. Preliminary reviews by PMN curators, based on various criteria, indicate that the pathway might be relevant in the predicted target species. Nevertheless, experimental evidence to support the existence of this pathway in these species was not found through a literature scan. General Information: There is no convincing evidence for the occurence of free mannose in plants other than during the breakdown of reserve mannans of seeds and the storage mannans of certain vegetative organs. Release of free mannose from storage polymers requires the cooperative activity of α-glycosidases, β-mannanases and β-mannosidases (for review, see ). Nevertheless, D-mannose is a common constituent of carbohydrates and glycoproteins in the cell wall. Following a study of two hexokinases (HKs) in spinach (hexokinases I and II), which were shown to have very low apparent Km values for mannose and high mannokinase activity, it was postulated that those enzymes might contribute to an apparent lack of free mannose in green leaves. In general, mannose is transported into the cell and phosphorylated by HK with an efficiency comparable to glucose. However, the metabolism of α-D-mannose 6-phosphate by either hexose phosphate isomerase (as depicted in this pathway; EC 5.3.1.8) or hexose-6-phosphate dehydrogenase is inefficient (for review, see [PMID 7827498]).

Reaction steps:
1. an [HPr protein]-Nπ-phospho-L-histidine [in] + D-mannopyranose [out] => D-mannopyranose 6-phosphate [in] + an [HPr]-L-histidine [in] (EC 2.7.1.191; TRANS-RXN-165; location: inner membrane (sensu Gram-negative Bacteria))
   no enzyme is linked to this step in the database
2. D-mannopyranose 6-phosphate <=> β-D-fructofuranose 6-phosphate (EC 5.3.1.8; MANNPISOM-RXN)
   enzyme: mannose-6-phosphate isomerase, encoded by MELO3C020220.2, MELO3C005458.2, MELO3C027179.2

Genes (3): MELO3C020220.2, MELO3C005458.2, MELO3C027179.2
